L-phenylalanine biosynthesis in Photorhabdus luminescens

Class: Amino-acid biosynthesis. Proteins placed by automatic annotation (unreviewed entries).

Sub-pathway: phenylpyruvate from prephenate
Step 1 of 1: prephenate dehydratase (EC 4.2.1.51); chorismate mutase (EC 5.4.99.5). Genes: SAMN02982990_04460 (A0A1G5RJ49)
  prephenate + H(+) = 3-phenylpyruvate + CO2 + H2O [RHEA:21648]
  chorismate = prephenate [RHEA:13897]

Not placed at a step:
Other members. Genes: SAMN02982990_02343 (A0A1G5QTH8)
